Organism: Solanum tuberosum
Source: MapMan bin assignment (Mercator4 v7, UniTato)

Genes assigned to this bin (1):
- Soltu.DM.08G006720

MapMan bin: Cytoskeleton organisation > actin and tubulin folding > Prefoldin co-chaperone complex > component *(PFD6)
Identifier: 20.3.2.6
Parent bin: Cytoskeleton organisation > actin and tubulin folding > Prefoldin co-chaperone complex
